XMP biosynthesis via de novo pathway in Mycobacterium syngnathidarum

Class: Purine metabolism. Proteins placed by automatic annotation (unreviewed entries).

Sub-pathway: XMP from IMP
Step 1 of 1: IMP dehydrogenase (EC 1.1.1.205). Genes: guaB (BKG61_06915, A0A1S1KJL1)
  IMP + NAD(+) + H2O = XMP + NADH + H(+) [RHEA:11708]
